Biotin biosynthesis in Moorella thermoacetica DSM 2955

Genome GCF_001267435.1 (Clostridia); 3 of 8 orthologous groups present.

- UbiE, Ubiquinone/menaquinone biosynthesis C-methylase UbiE/MenG (COG2226): MOTHA_RS00085 (WP_011391567.1, 204 aa), MOTHA_RS06050 (WP_011392690.1, 230 aa), MOTHA_RS06595 (WP_011392794.1, 233 aa), MOTHA_RS07445 (WP_011392954.1, 201 aa), MOTHA_RS08845 (WP_011393222.1, 364 aa)
- BioB, Biotin synthase (COG0502; EC 2.8.1.6): MOTHA_RS08925 (WP_011393236.1, 350 aa)
- BirA2, Biotin-protein ligase (COG0340; EC 6.3.4.15): MOTHA_RS00745 (WP_200901618.1, 374 aa)
Not found in this genome: CypX (COG2124), BioW (COG1424), BioF (COG0156), BioA (COG0161), BioD (COG0132)
